L-valine biosynthesis in Faecalibacillus intestinalis

Class: Amino-acid biosynthesis. Proteins placed by automatic annotation (unreviewed entries).

Sub-pathway: L-valine from pyruvate
Step 1 of 4: acetolactate synthase (EC 2.2.1.6). Genes: ilvB (C7U54_10805, A0A2T3FWE0), C7U54_10835 (A0A2T3FWH3)
  2 pyruvate + H(+) = (2S)-2-acetolactate + CO2 [RHEA:25249]
Step 2 of 4: ketol-acid reductoisomerase (NADP(+)) (EC 1.1.1.86); ketol-acid reductoisomerase [NAD(P)(+)] (EC 1.1.1.383). Genes: ilvC (C7U54_10830, A0A2T3FWG3), ilvC (C7U54_09705, A0A2T3FXF9)
  (2R)-2,3-dihydroxy-3-methylbutanoate + NADP(+) = (2S)-2-acetolactate + NADPH + H(+) [RHEA:22068]
  (2R,3R)-2,3-dihydroxy-3-methylpentanoate + NADP(+) = (S)-2-ethyl-2-hydroxy-3-oxobutanoate + NADPH + H(+) [RHEA:13493]
Step 3 of 4: dihydroxy-acid dehydratase (EC 4.2.1.9). Genes: ilvD (C7U54_10810, A0A2T3FWE1)
  (2R,3R)-2,3-dihydroxy-3-methylpentanoate = (S)-3-methyl-2-oxopentanoate + H2O [RHEA:27694]
  (2R)-2,3-dihydroxy-3-methylbutanoate = 3-methyl-2-oxobutanoate + H2O [RHEA:24809]
Step 4 of 4: branched-chain-amino-acid transaminase (EC 2.6.1.42). Genes: C7U54_04135 (A0A2T3G4M9)
  L-isoleucine + 2-oxoglutarate = (S)-3-methyl-2-oxopentanoate + L-glutamate [RHEA:24801]
  L-leucine + 2-oxoglutarate = 4-methyl-2-oxopentanoate + L-glutamate [RHEA:18321]
  L-valine + 2-oxoglutarate = 3-methyl-2-oxobutanoate + L-glutamate [RHEA:24813]
